MapMan bin: Chromatin organisation > post-translational histone modification > histone acetylation > NuA4 histone acetyltransferase complex > TINTIN module
Species: Triticum dicoccoides
Database: MapMan bin assignment (PLAZA 5.0)
Identifier: 12.3.1.1.3
Parent bin: Chromatin organisation > post-translational histone modification > histone acetylation > NuA4 histone acetyltransferase complex
Child terms with annotated genes: Chromatin organisation > post-translational histone modification > histone acetylation > NuA4 histone acetyltransferase complex > TINTIN module > component EAF7 (2); Chromatin organisation > post-translational histone modification > histone acetylation > NuA4 histone acetyltransferase complex > TINTIN module > methylation reader component MRG (2)

Chromatin organisation > post-translational histone modification > histone acetylation > NuA4 histone acetyltransferase complex > TINTIN module > component EAF7 (2):
- LOC119286730 (uncharacterized LOC119286730)
- TRIDC1BG056110

Chromatin organisation > post-translational histone modification > histone acetylation > NuA4 histone acetyltransferase complex > TINTIN module > methylation reader component MRG (2):
LOC119352890, LOC119361916
